Organism: Corynebacterium pseudogenitalium ATCC 33035. Proteins placed by automatic annotation (unreviewed entries).

Sub-pathway: (S)-tetrahydrodipicolinate from L-aspartate
Step 1 of 4: aspartate kinase (EC 2.7.2.4). Genes: HMPREF0305_11841 (E2S5V0)
  L-aspartate + ATP = 4-phospho-L-aspartate + ADP [RHEA:23776]
Step 2 of 4: aspartate-semialdehyde dehydrogenase (EC 1.2.1.11). Genes: asd (HMPREF0305_11840, E2S5U9)
  L-aspartate 4-semialdehyde + phosphate + NADP(+) = 4-phospho-L-aspartate + NADPH + H(+) [RHEA:24284]
Step 3 of 4: 4-hydroxy-tetrahydrodipicolinate synthase (EC 4.3.3.7). Genes: dapA (HMPREF0305_10431, E2S1M9)
  L-aspartate 4-semialdehyde + pyruvate = (2S,4S)-4-hydroxy-2,3,4,5-tetrahydrodipicolinate + H2O + H(+) [RHEA:34171]
Step 4 of 4: 4-hydroxy-tetrahydrodipicolinate reductase (EC 1.17.1.8). Genes: dapB (HMPREF0305_10433, E2S1N1)
  (S)-2,3,4,5-tetrahydrodipicolinate + NADP(+) + H2O = (2S,4S)-4-hydroxy-2,3,4,5-tetrahydrodipicolinate + NADPH + H(+) [RHEA:35331]
  (S)-2,3,4,5-tetrahydrodipicolinate + NAD(+) + H2O = (2S,4S)-4-hydroxy-2,3,4,5-tetrahydrodipicolinate + NADH + H(+) [RHEA:35323]

Sub-pathway: LL-2,6-diaminopimelate from (S)-tetrahydrodipicolinate (succinylase route)
Step 1 of 3: 2,3,4,5-tetrahydropyridine-2,6-dicarboxylate N-succinyltransferase (EC 2.3.1.117). Genes: dapD (HMPREF0305_11466, E2S4L4)
  (S)-2,3,4,5-tetrahydrodipicolinate + succinyl-CoA + H2O = (S)-2-succinylamino-6-oxoheptanedioate + CoA [RHEA:17325]

Sub-pathway: DL-2,6-diaminopimelate from LL-2,6-diaminopimelate
Step 1 of 1: diaminopimelate epimerase (EC 5.1.1.7). Genes: dapF (HMPREF0305_10409, E2S1K7)
  (2S,6S)-2,6-diaminopimelate = meso-2,6-diaminopimelate [RHEA:15393]

Sub-pathway: L-lysine from DL-2,6-diaminopimelate
Step 1 of 1: diaminopimelate decarboxylase (EC 4.1.1.20). Genes: lysA (HMPREF0305_11394, E2S4E2)
  meso-2,6-diaminopimelate + H(+) = L-lysine + CO2 [RHEA:15101]

Pathway: L-lysine biosynthesis via DAP pathway (amino-acid biosynthesis) in Corynebacterium pseudogenitalium ATCC 33035.
